Organism: Camelina sativa
Source: PlantRegMap
Method: promoter motif matches that lie in conserved elements or pass the FunTFBS conservation filter

Targets with a functional binding site (FunTFBS) (1540):
Csa00474s100, Csa00486s040, Csa00506s190, Csa00535s150, Csa00566s200, Csa00609s010, Csa00666s050, Csa00669s110, Csa00751s020, Csa01g001090, Csa01g001100, Csa01g001470, Csa01g001570, Csa01g002130, Csa01g002680, Csa01g004770, Csa01g004870, Csa01g005260, Csa01g005630, Csa01g005640, Csa01g005830, Csa01g006360, Csa01g006440, Csa01g008060, Csa01g008070,
Csa01g008320, Csa01g008760, Csa01g008820, Csa01g008980, Csa01g009520, Csa01g009960, Csa01g010370, Csa01g010510, Csa01g010630, Csa01g010640, Csa01g010900, Csa01g011590, Csa01g011600, Csa01g011620, Csa01g012160, Csa01g012540, Csa01g012920, Csa01g012980, Csa01g013070, Csa01g013080, Csa01g013170, Csa01g013790, Csa01g013870, Csa01g014160, Csa01g016420,
Csa01g017700, Csa01g017800, Csa01g018730, Csa01g018800, Csa01g019080, Csa01g020360, Csa01g020660, Csa01g021080, Csa01g021190, Csa01g021620, Csa01g021730, Csa01g021870, Csa01g024380, Csa01g024640, Csa01g025370, Csa01g025400, Csa01g028190, Csa01g030390, Csa01g030480, Csa01g030490, Csa01g030650, Csa01g030660, Csa01g030670, Csa01g030970, Csa01g031330,
Csa01g031830, Csa01g032260, Csa01g032310, Csa01g033420, Csa01g034870, Csa01g035040, Csa01g035770, Csa01g036160, Csa01g036360, Csa01g036470, Csa01g038430, Csa01g039610, Csa01g040090, Csa01g041410, Csa01g041540, Csa01g041550, Csa01g043840, Csa01g044150, Csa01g044440, Csa01g044530, Csa02g001680, Csa02g001940, Csa02g001960, Csa02g002170, Csa02g004520,
Csa02g006130, Csa02g008000, Csa02g011170, Csa02g020380, Csa02g024610, Csa02g026430, Csa02g026880, Csa02g032220, Csa02g032380, Csa02g033670, Csa02g035560, Csa02g037210, Csa02g037320, Csa02g044560, Csa02g049480, Csa02g051280, Csa02g053430, Csa02g055830, Csa02g057600, Csa02g057820, Csa02g058220, Csa02g058950, Csa02g059020, Csa02g061760, Csa02g062100,
Csa02g062390, Csa02g062810, Csa02g062860, Csa02g064060, Csa02g064070, Csa02g064090, Csa02g064370, Csa02g066960, Csa02g067000, Csa02g067530, Csa02g067910, Csa02g068110, Csa02g068370, Csa02g068610, Csa02g071740, Csa02g071750, Csa02g072080, Csa02g072410, Csa02g073480, Csa02g074000, Csa02g075030, Csa02g075130, Csa02g075480, Csa02g075510, Csa02g075530,
Csa02g075540, Csa02g075680, Csa02g075770, Csa02g075870, Csa02g076690, Csa03g002800, Csa03g003020, Csa03g004480, Csa03g004750, Csa03g004910, Csa03g005620, Csa03g005900, Csa03g005910, Csa03g005940, Csa03g005950, Csa03g006240, Csa03g007020, Csa03g007270, Csa03g010230, Csa03g011050, Csa03g011400, Csa03g011670, Csa03g013660, Csa03g014480, Csa03g014640,
Csa03g015020, Csa03g015380, Csa03g015540, Csa03g017480, Csa03g017590, Csa03g017790, Csa03g018610, Csa03g019350, Csa03g019610, Csa03g020170, Csa03g020460, Csa03g020470, Csa03g020820, Csa03g020940, Csa03g021510, Csa03g021850, Csa03g022150, Csa03g023300, Csa03g023790, Csa03g023800, Csa03g024370, Csa03g024830, Csa03g026100, Csa03g027560, Csa03g027570,
Csa03g028370, Csa03g028450, Csa03g028780, Csa03g029230, Csa03g030370, Csa03g030380, Csa03g030810, Csa03g031020, Csa03g031610, Csa03g031880, Csa03g032370, Csa03g032390, Csa03g032490, Csa03g033860, Csa03g034720, Csa03g036250, Csa03g036260, Csa03g036450, Csa03g036550, Csa03g036910, Csa03g037180, Csa03g037490, Csa03g037610, Csa03g037620, Csa03g037690,
Csa03g038350, Csa03g039330, Csa03g046770, Csa03g048600, Csa03g050840, Csa03g051350, Csa03g053790, Csa03g053800, Csa03g055470, Csa03g055520, Csa03g058940, Csa03g059010, Csa03g059140, Csa03g059170, Csa03g060850, Csa03g061060, Csa03g061330, Csa03g062490, Csa04g002260, Csa04g002300, Csa04g002320, Csa04g002340, Csa04g002420, Csa04g002950, Csa04g008430,
Csa04g009400, Csa04g011000, Csa04g011080, Csa04g011440, Csa04g011450, Csa04g011880, Csa04g012260, Csa04g016720, Csa04g019730, Csa04g019900, Csa04g028540, Csa04g028550, Csa04g029320, Csa04g029340, Csa04g029860, Csa04g030920, Csa04g033980, Csa04g034430, Csa04g034620, Csa04g034630, Csa04g034840, Csa04g034850, Csa04g035440, Csa04g035830, Csa04g036250,
Csa04g036620, Csa04g036820, Csa04g038080, Csa04g038780, Csa04g040250, Csa04g040330, Csa04g040590, Csa04g040720, Csa04g041870, Csa04g041930, Csa04g042920, Csa04g042980, Csa04g043100, Csa04g043720, Csa04g043990, Csa04g044600, Csa04g045140, Csa04g046770, Csa04g047710, Csa04g047720, Csa04g049140, Csa04g049670, Csa04g049680, Csa04g049750, Csa04g049760,
Csa04g052500, Csa04g052850, Csa04g053080, Csa04g053250, Csa04g053510, Csa04g053970, Csa04g054480, Csa04g054490, Csa04g054760, Csa04g055030, Csa04g056210, Csa04g060980, Csa04g061050, Csa04g061820, Csa04g061830, Csa04g062010, Csa04g062160, Csa04g062580, Csa04g063330, Csa04g063340, Csa04g065060, Csa04g066030, Csa04g066160, Csa04g067650, Csa04g067850,
Csa05g002130, Csa05g002250, Csa05g003050, Csa05g003520, Csa05g003690, Csa05g003730, Csa05g003860, Csa05g003870, Csa05g004300, Csa05g005520, Csa05g005540, Csa05g006250, Csa05g007030, Csa05g007100, Csa05g007110, Csa05g009880, Csa05g011410, Csa05g011840, Csa05g012040, Csa05g012130, Csa05g012320, Csa05g012640, Csa05g013000, Csa05g013160, Csa05g013220,
Csa05g013530, Csa05g013990, Csa05g014070, Csa05g014260, Csa05g014420, Csa05g014600, Csa05g014610, Csa05g014690, Csa05g014710, Csa05g014850, Csa05g015130, Csa05g015480, Csa05g016240, Csa05g016610, Csa05g017340, Csa05g018090, Csa05g018470, Csa05g020810, Csa05g020930, Csa05g026790, Csa05g030530, Csa05g032100, Csa05g035030, Csa05g035470, Csa05g037000,
Csa05g038150, Csa05g038170, Csa05g044320, Csa05g044650, Csa05g048330, Csa05g048340, Csa05g052450, Csa05g066160, Csa05g076250, Csa05g079490, Csa05g080000, Csa05g083510, Csa05g085740, Csa05g086090, Csa05g086100, Csa05g086390, Csa05g089250, Csa05g089520, Csa05g089810, Csa05g092090, Csa05g092750, Csa05g094370, Csa05g095140, Csa05g095530, Csa05g095750,
Csa05g095930, Csa06g001210, Csa06g002230, Csa06g002780, Csa06g002920, Csa06g005070, Csa06g006090, Csa06g006280, Csa06g006440, Csa06g007370, Csa06g008880, Csa06g012630, Csa06g015280, Csa06g016750, Csa06g016760, Csa06g016810, Csa06g019120, Csa06g019470, Csa06g019600, Csa06g020320, Csa06g020330, Csa06g020790, Csa06g021500, Csa06g021510, Csa06g022730,
Csa06g023140, Csa06g024230, Csa06g024700, Csa06g025180, Csa06g025820, Csa06g026300, Csa06g026310, Csa06g026370, Csa06g026500, Csa06g026710, Csa06g027160, Csa06g027250, Csa06g027380, Csa06g028350, Csa06g028480, Csa06g028590, Csa06g028790, Csa06g028950, Csa06g029090, Csa06g030220, Csa06g030620, Csa06g030840, Csa06g031060, Csa06g031100, Csa06g031230,
Csa06g031290, Csa06g033030, Csa06g033220, Csa06g033250, Csa06g034380, Csa06g036970, Csa06g037520, Csa06g037530, Csa06g037640, Csa06g037900, Csa06g038310, Csa06g038530, Csa06g043060, Csa06g043230, Csa06g043580, Csa06g043590, Csa06g043960, Csa06g044780, Csa06g044820, Csa06g046850, Csa06g047310, Csa06g047700, Csa06g047780, Csa06g048550, Csa06g048990,
Csa06g049680, Csa06g050310, Csa06g050510, Csa06g050520, Csa06g050660, Csa06g051080, Csa06g051240, Csa06g052040, Csa06g052120, Csa06g052460, Csa06g052670, Csa06g052680, Csa06g053250, Csa06g053420, Csa07g001030, Csa07g001220, Csa07g001800, Csa07g001810, Csa07g002140, Csa07g002670, Csa07g003420, Csa07g003870, Csa07g003970, Csa07g004440, Csa07g004730,
Csa07g005090, Csa07g007860, Csa07g008140, Csa07g008610, Csa07g008870, Csa07g010560, Csa07g011230, Csa07g011240, Csa07g011510, Csa07g013610, Csa07g015150, Csa07g015950, Csa07g016760, Csa07g032480, Csa07g033830, Csa07g034450, Csa07g036050, Csa07g037300, Csa07g037550, Csa07g038180, Csa07g038840, Csa07g039340, Csa07g040730, Csa07g043030, Csa07g043090,
Csa07g043160, Csa07g046640, Csa07g046700, Csa07g046760, Csa07g046790, Csa07g046800, Csa07g047650, Csa07g047810, Csa07g049810, Csa07g050680, Csa07g050720, Csa07g050970, Csa07g051830, Csa07g051840, Csa07g052490, Csa07g052500, Csa07g052540, Csa07g053350, Csa07g054420, Csa07g054950, Csa07g056600, Csa07g056610, Csa07g057070, Csa07g057260, Csa07g058420,
Csa07g059250, Csa07g059920, Csa07g060080, Csa07g060090, Csa07g060110, Csa07g060150, Csa07g060390, Csa07g061180, Csa07g061460, Csa07g061470, Csa07g062220, Csa07g062630, Csa07g062640, Csa07g063380, Csa07g064130, Csa07g065860, Csa07g065870, Csa08g001060, Csa08g001070, Csa08g001080, Csa08g002470, Csa08g003150, Csa08g004460, Csa08g004890, Csa08g005520,
Csa08g006790, Csa08g006900, Csa08g006970, Csa08g008730, Csa08g009450, Csa08g010810, Csa08g010830, Csa08g010990, Csa08g011600, Csa08g013970, Csa08g014470, Csa08g014520, Csa08g014700, Csa08g015130, Csa08g015460, Csa08g017590, Csa08g017850, Csa08g018190, Csa08g022850, Csa08g023090, Csa08g024150, Csa08g027610, Csa08g028120, Csa08g028280, Csa08g028290,
Csa08g029970, Csa08g034500, Csa08g035190, Csa08g037360, Csa08g038890, Csa08g040330, Csa08g047160, Csa08g047250, Csa08g048820, Csa08g049780, Csa08g049800, Csa08g050380, Csa08g050410, Csa08g050540, Csa08g053100, Csa08g053660, Csa08g053670, Csa08g053680, Csa08g054140, Csa08g054540, Csa08g055090, Csa08g055900, Csa08g056270, Csa08g057910, Csa08g058600,
Csa08g058800, Csa08g058810, Csa08g059090, Csa08g059100, Csa08g059290, Csa08g060060, Csa08g060360, Csa08g060460, Csa08g060760, Csa08g061560, Csa08g061570, Csa08g061800, Csa08g063530, Csa09g003060, Csa09g003210, Csa09g005260, Csa09g005270, Csa09g007030, Csa09g007170, Csa09g009130, Csa09g009790, Csa09g009800, Csa09g009870, Csa09g011260, Csa09g011280,
Csa09g016060, Csa09g022880, Csa09g039360, Csa09g039780, Csa09g040950, Csa09g042620, Csa09g045230, Csa09g048670, Csa09g050040, Csa09g050050, Csa09g050300, Csa09g050750, Csa09g051150, Csa09g051470, Csa09g051560, Csa09g051570, Csa09g051580, Csa09g051850, Csa09g051860, Csa09g052180, Csa09g052300, Csa09g052370, Csa09g052970, Csa09g052990, Csa09g059170,
Csa09g059320, Csa09g061080, Csa09g062320, Csa09g064190, Csa09g064200, Csa09g064220, Csa09g067510, Csa09g067610, Csa09g068780, Csa09g068920, Csa09g069760, Csa09g069970, Csa09g070040, Csa09g070050, Csa09g071200, Csa09g071280, Csa09g071710, Csa09g073960, Csa09g074000, Csa09g074010, Csa09g078020, Csa09g078470, Csa09g078520, Csa09g078950, Csa09g079540,
Csa09g080260, Csa09g080270, Csa09g080830, Csa09g083910, Csa09g084790, Csa09g084830, Csa09g085070, Csa09g086090, Csa09g086560, Csa09g086570, Csa09g086730, Csa09g086770, Csa09g088100, Csa09g090400, Csa09g091740, Csa09g092260, Csa09g094360, Csa09g094370, Csa09g094980, Csa09g095230, Csa09g095240, Csa09g095260, Csa09g095320, Csa09g095970, Csa09g097010,
Csa10g001390, Csa10g002260, Csa10g002930, Csa10g003510, Csa10g004410, Csa10g004480, Csa10g007860, Csa10g008150, Csa10g008630, Csa10g008880, Csa10g009720, Csa10g009730, Csa10g009820, Csa10g009830, Csa10g009940, Csa10g011510, Csa10g011680, Csa10g012370, Csa10g012750, Csa10g012930, Csa10g012940, Csa10g013010, Csa10g013450, Csa10g016370, Csa10g016400,
Csa10g016620, Csa10g017210, Csa10g017230, Csa10g017360, Csa10g017370, Csa10g018790, Csa10g021860, Csa10g021870, Csa10g023320, Csa10g024880, Csa10g025020, Csa10g025180, Csa10g026710, Csa10g026720, Csa10g027790, Csa10g028200, Csa10g028440, Csa10g028660, Csa10g029480, Csa10g030040, Csa10g030280, Csa10g031060, Csa10g031070, Csa10g032590, Csa10g038580,
Csa10g039900, Csa10g045370, Csa10g049480, Csa10g049550, Csa10g049700, Csa10g050200, Csa10g050350, Csa11g001010, Csa11g001560, Csa11g001780, Csa11g002860, Csa11g003940, Csa11g004980, Csa11g005030, Csa11g005410, Csa11g008640, Csa11g009440, Csa11g010670, Csa11g010740, Csa11g011220, Csa11g011510, Csa11g012200, Csa11g012210, Csa11g013280, Csa11g013690,
Csa11g014120, Csa11g014390, Csa11g014640, Csa11g015950, Csa11g016640, Csa11g017880, Csa11g018090, Csa11g018140, Csa11g018150, Csa11g018390, Csa11g018750, Csa11g018790, Csa11g019370, Csa11g020510, Csa11g023380, Csa11g023700, Csa11g028230, Csa11g030680, Csa11g030690, Csa11g030780, Csa11g031070, Csa11g032620, Csa11g033410, Csa11g033420, Csa11g041240,
Csa11g041250, Csa11g041260, Csa11g043050, Csa11g051180, Csa11g051190, Csa11g053260, Csa11g053370, Csa11g053380, Csa11g059350, Csa11g059470, Csa11g064880, Csa11g065340, Csa11g066410, Csa11g067980, Csa11g070320, Csa11g071860, Csa11g073920, Csa11g074710, Csa11g076990, Csa11g078700, Csa11g081170, Csa11g082610, Csa11g082620, Csa11g084540, Csa11g084630,
Csa11g085280, Csa11g085740, Csa11g085750, Csa11g087300, Csa11g088320, Csa11g088380, Csa11g088830, Csa11g088990, Csa11g089450, Csa11g090460, Csa11g090740, Csa11g091160, Csa11g091900, Csa11g091910, Csa11g092670, Csa11g092760, Csa11g093850, Csa11g094810, Csa11g097200, Csa11g099900, Csa11g100190, Csa11g100200, Csa11g100410, Csa11g101250, Csa11g101400,
Csa11g102310, Csa11g102370, Csa11g102560, Csa11g102800, Csa11g103320, Csa11g103700, Csa11g103740, Csa11g104420, Csa11g104630, Csa12g001790, Csa12g002280, Csa12g003760, Csa12g003770, Csa12g004660, Csa12g009580, Csa12g009610, Csa12g010150, Csa12g013510, Csa12g016120, Csa12g016850, Csa12g017060, Csa12g017120, Csa12g017910, Csa12g018030, Csa12g022400,
Csa12g022640, Csa12g023300, Csa12g025000, Csa12g025460, Csa12g025490, Csa12g025700, Csa12g025940, Csa12g026450, Csa12g026610, Csa12g026620, Csa12g028060, Csa12g029400, Csa12g029880, Csa12g030140, Csa12g033930, Csa12g036770, Csa12g036780, Csa12g042310, Csa12g042340, Csa12g042460, Csa12g043040, Csa12g043050, Csa12g046780, Csa12g046790, Csa12g049690,
Csa12g051960, Csa12g053650, Csa12g053770, Csa12g053780, Csa12g055390, Csa12g057050, Csa12g057630, Csa12g060080, Csa12g061720, Csa12g063270, Csa12g069690, Csa12g069750, Csa12g069770, Csa12g074770, Csa12g079550, Csa12g079760, Csa12g083780, Csa13g001810, Csa13g002140, Csa13g002670, Csa13g002690, Csa13g002700, Csa13g002710, Csa13g002720, Csa13g002730,
Csa13g003850, Csa13g006190, Csa13g006420, Csa13g006980, Csa13g007360, Csa13g007660, Csa13g007680, Csa13g007690, Csa13g007890, Csa13g008110, Csa13g009930, Csa13g009940, Csa13g010110, Csa13g010150, Csa13g010180, Csa13g010480, Csa13g010490, Csa13g011270, Csa13g011520, Csa13g012150, Csa13g013460, Csa13g013470, Csa13g013970, Csa13g013980, Csa13g014130,
Csa13g014140, Csa13g015870, Csa13g015880, Csa13g016220, Csa13g016230, Csa13g017260, Csa13g017670, Csa13g018940, Csa13g019030, Csa13g019260, Csa13g020150, Csa13g020590, Csa13g020610, Csa13g021190, Csa13g021380, Csa13g022000, Csa13g022740, Csa13g025150, Csa13g025740, Csa13g025750, Csa13g025790, Csa13g025800, Csa13g026160, Csa13g027380, Csa13g027400,
Csa13g027820, Csa13g028090, Csa13g028260, Csa13g028410, Csa13g028690, Csa13g029130, Csa13g030410, Csa13g033730, Csa13g034700, Csa13g034780, Csa13g036320, Csa13g041610, Csa13g047060, Csa13g047490, Csa13g048480, Csa13g050470, Csa13g050480, Csa13g053910, Csa13g053940, Csa13g054030, Csa13g055900, Csa13g057400, Csa13g057410, Csa14g001060, Csa14g001170,
Csa14g001180, Csa14g002780, Csa14g002900, Csa14g003070, Csa14g004540, Csa14g005800, Csa14g005810, Csa14g005840, Csa14g006160, Csa14g006980, Csa14g007210, Csa14g007940, Csa14g008270, Csa14g008280, Csa14g014000, Csa14g014510, Csa14g015030, Csa14g016020, Csa14g017020, Csa14g017950, Csa14g017970, Csa14g018790, Csa14g018910, Csa14g020400, Csa14g020550,
Csa14g020730, Csa14g020820, Csa14g020830, Csa14g021240, Csa14g021380, Csa14g023730, Csa14g025320, Csa14g025330, Csa14g025410, Csa14g025690, Csa14g026160, Csa14g026780, Csa14g026830, Csa14g026840, Csa14g027440, Csa14g028090, Csa14g030340, Csa14g030850, Csa14g030860, Csa14g031960, Csa14g032470, Csa14g032720, Csa14g033970, Csa14g034900, Csa14g036250,
Csa14g036570, Csa14g036790, Csa14g036840, Csa14g038160, Csa14g038170, Csa14g038390, Csa14g039280, Csa14g041760, Csa14g041840, Csa14g041850, Csa14g042440, Csa14g042540, Csa14g042840, Csa14g042850, Csa14g043180, Csa14g043390, Csa14g045530, Csa14g049030, Csa14g049260, Csa14g051430, Csa14g054810, Csa14g055110, Csa14g055120, Csa14g055800, Csa14g055890,
Csa14g060230, Csa14g060400, Csa14g060470, Csa14g060480, Csa14g064390, Csa14g064660, Csa14g069150, Csa15g001080, Csa15g001090, Csa15g001610, Csa15g001740, Csa15g001750, Csa15g002200, Csa15g002450, Csa15g003240, Csa15g003750, Csa15g005500, Csa15g005560, Csa15g005600, Csa15g005760, Csa15g006010, Csa15g006020, Csa15g006220, Csa15g006260, Csa15g006270,
Csa15g006500, Csa15g006510, Csa15g006620, Csa15g006820, Csa15g006840, Csa15g008650, Csa15g009050, Csa15g009450, Csa15g009510, Csa15g010100, Csa15g010600, Csa15g011060, Csa15g011080, Csa15g011130, Csa15g011140, Csa15g011290, Csa15g011300, Csa15g012540, Csa15g013970, Csa15g014190, Csa15g014200, Csa15g014810, Csa15g015850, Csa15g015860, Csa15g015950,
Csa15g016620, Csa15g016700, Csa15g018980, Csa15g019740, Csa15g020340, Csa15g020990, Csa15g021660, Csa15g023110, Csa15g023890, Csa15g024230, Csa15g024870, Csa15g026350, Csa15g026450, Csa15g026550, Csa15g027590, Csa15g027600, Csa15g029200, Csa15g031660, Csa15g034730, Csa15g034760, Csa15g045780, Csa15g050030, Csa15g050290, Csa15g050300, Csa15g052690,
Csa15g055360, Csa15g055690, Csa15g056810, Csa15g060810, Csa15g063190, Csa15g063200, Csa15g063210, Csa15g071510, Csa15g071530, Csa15g071780, Csa15g074340, Csa15g076840, Csa15g077950, Csa15g077990, Csa15g078010, Csa15g078070, Csa15g081180, Csa15g085710, Csa16g001760, Csa16g001820, Csa16g001830, Csa16g002210, Csa16g002470, Csa16g002990, Csa16g003410,
Csa16g003570, Csa16g003990, Csa16g004410, Csa16g005700, Csa16g006650, Csa16g007270, Csa16g007280, Csa16g007720, Csa16g009290, Csa16g012130, Csa16g012470, Csa16g015220, Csa16g015710, Csa16g016500, Csa16g018280, Csa16g018930, Csa16g026930, Csa16g030410, Csa16g030720, Csa16g030730, Csa16g030780, Csa16g032030, Csa16g034550, Csa16g035420, Csa16g035430,
Csa16g036160, Csa16g036300, Csa16g036580, Csa16g037710, Csa16g037770, Csa16g037790, Csa16g037820, Csa16g039230, Csa16g039580, Csa16g041360, Csa16g041370, Csa16g041670, Csa16g042290, Csa16g043140, Csa16g043490, Csa16g043500, Csa16g043840, Csa16g045970, Csa16g046100, Csa16g047690, Csa16g048460, Csa16g049650, Csa16g049810, Csa16g049820, Csa16g050090,
Csa16g050450, Csa16g050640, Csa16g050720, Csa16g050730, Csa16g050750, Csa16g050790, Csa16g051000, Csa16g051030, Csa16g052680, Csa16g055130, Csa16g057070, Csa16g057180, Csa17g003690, Csa17g003760, Csa17g003920, Csa17g004180, Csa17g005230, Csa17g005240, Csa17g008170, Csa17g008180, Csa17g009250, Csa17g010240, Csa17g011830, Csa17g012190, Csa17g012340,
Csa17g012650, Csa17g013860, Csa17g014730, Csa17g015630, Csa17g016330, Csa17g016790, Csa17g019050, Csa17g019210, Csa17g019220, Csa17g019450, Csa17g020370, Csa17g020600, Csa17g020840, Csa17g021120, Csa17g021140, Csa17g021430, Csa17g022300, Csa17g022310, Csa17g022320, Csa17g023780, Csa17g024020, Csa17g024480, Csa17g025580, Csa17g025760, Csa17g025920,
Csa17g025930, Csa17g026360, Csa17g026850, Csa17g026860, Csa17g028390, Csa17g028400, Csa17g030670, Csa17g034140, Csa17g034250, Csa17g034610, Csa17g034640, Csa17g034770, Csa17g034850, Csa17g040790, Csa17g041980, Csa17g042180, Csa17g043600, Csa17g045880, Csa17g045960, Csa17g050090, Csa17g050230, Csa17g053050, Csa17g053060, Csa17g054270, Csa17g055770,
Csa17g055780, Csa17g056870, Csa17g064780, Csa17g069250, Csa17g069390, Csa17g071620, Csa17g073130, Csa17g080350, Csa17g080580, Csa17g080590, Csa17g084460, Csa17g090450, Csa17g092110, Csa17g093700, Csa17g094050, Csa17g094090, Csa17g094260, Csa17g094490, Csa17g094560, Csa17g095800, Csa17g095810, Csa17g097110, Csa18g002540, Csa18g003410, Csa18g005510,
Csa18g008310, Csa18g010780, Csa18g010910, Csa18g012850, Csa18g016050, Csa18g018810, Csa18g020330, Csa18g020350, Csa18g021930, Csa18g021940, Csa18g023700, Csa18g023800, Csa18g024480, Csa18g025090, Csa18g025100, Csa18g025630, Csa18g027120, Csa18g028820, Csa18g029360, Csa18g030160, Csa18g030280, Csa18g030420, Csa18g030640, Csa18g031170, Csa18g031570,
Csa18g031630, Csa18g031690, Csa18g034340, Csa18g034490, Csa18g034730, Csa18g037000, Csa18g037950, Csa18g038920, Csa18g039090, Csa18g039380, Csa18g039910, Csa18g040240, Csa18g040270, Csa18g040300, Csa18g040630, Csa18g042000, Csa18g042400, Csa19g001460, Csa19g002560, Csa19g002660, Csa19g003150, Csa19g004650, Csa19g004730, Csa19g005140, Csa19g005150,
Csa19g005350, Csa19g005850, Csa19g006190, Csa19g006700, Csa19g006960, Csa19g007290, Csa19g007690, Csa19g007920, Csa19g008000, Csa19g008010, Csa19g010750, Csa19g010760, Csa19g010820, Csa19g011020, Csa19g011210, Csa19g011470, Csa19g011530, Csa19g012200, Csa19g012690, Csa19g012830, Csa19g013170, Csa19g013230, Csa19g013300, Csa19g013310, Csa19g013560,
Csa19g013710, Csa19g014110, Csa19g014340, Csa19g014350, Csa19g014660, Csa19g014670, Csa19g015170, Csa19g015580, Csa19g016040, Csa19g016130, Csa19g016140, Csa19g016290, Csa19g016710, Csa19g016880, Csa19g017220, Csa19g021660, Csa19g021970, Csa19g022950, Csa19g023020, Csa19g023890, Csa19g024600, Csa19g024810, Csa19g025290, Csa19g025680, Csa19g025920,
Csa19g026130, Csa19g026230, Csa19g026310, Csa19g026330, Csa19g027500, Csa19g028290, Csa19g029020, Csa19g029030, Csa19g029200, Csa19g029320, Csa19g031360, Csa19g036300, Csa19g036400, Csa19g036510, Csa19g036530, Csa19g036820, Csa19g039140, Csa19g039300, Csa19g039880, Csa19g040950, Csa19g043600, Csa19g043650, Csa19g046610, Csa19g048630, Csa19g049260,
Csa19g049340, Csa19g050750, Csa19g052230, Csa19g052320, Csa19g054290, Csa19g057980, Csa19g058080, Csa20g002070, Csa20g002860, Csa20g002880, Csa20g003940, Csa20g005250, Csa20g006640, Csa20g006650, Csa20g006920, Csa20g008250, Csa20g008330, Csa20g009620, Csa20g011500, Csa20g011510, Csa20g011540, Csa20g011900, Csa20g016810, Csa20g017930, Csa20g018440,
Csa20g019080, Csa20g019250, Csa20g020890, Csa20g020980, Csa20g021360, Csa20g021530, Csa20g021940, Csa20g024430, Csa20g026870, Csa20g028470, Csa20g032640, Csa20g034710, Csa20g035860, Csa20g037600, Csa20g037620, Csa20g038180, Csa20g038580, Csa20g038990, Csa20g041290, Csa20g042720, Csa20g048800, Csa20g052760, Csa20g054080, Csa20g055760, Csa20g055770,
Csa20g056090, Csa20g057100, Csa20g057450, Csa20g057540, Csa20g058650, Csa20g067100, Csa20g071400, Csa20g071410, Csa20g073310, Csa20g076070, Csa20g076150, Csa20g077540, Csa20g078270, Csa20g079580, SCPL43

Regulon: Csa03g004930 targets
